Biotin biosynthesis in Candidatus Velamenicoccus archaeovorus LiM

Genome GCF_004102945.1 (Other_Bacteria); 3 of 8 orthologous groups present.

- UbiE, Ubiquinone/menaquinone biosynthesis C-methylase UbiE/MenG (COG2226): BU251_RS02205 (WP_128699270.1, 267 aa), BU251_RS02330 (WP_194946680.1, 253 aa), BU251_RS03455 (WP_164908841.1, 222 aa), BU251_RS04215 (WP_128699648.1, 320 aa), BU251_RS05365 (WP_128699951.1, 225 aa), BU251_RS06470 (WP_128700238.1, 199 aa)
- BioB, Biotin synthase (COG0502; EC 2.8.1.6): BU251_RS01990 (WP_128699230.1, 348 aa)
- BirA2, Biotin-protein ligase (COG0340; EC 6.3.4.15): BU251_RS04670 (WP_128699734.1, 267 aa)
Not found in this genome: CypX (COG2124), BioW (COG1424), BioF (COG0156), BioA (COG0161), BioD (COG0132)
